EMBL GEMs Actinotignum urinale DSM 15805: Glycine and Serine Metabolism
Organism: Actinotignum urinale DSM 15805
7 reactions and 8 genes.
The model file names no subsystems; reactions are grouped by the subsystem or pathway that their identifiers have in BiGG, VMH, KEGG or MetaCyc, so a group may be only a fragment of its pathway.

reaction | equation | compartment | EC | gene rule | PMID
D-serine dehydrogenase | NADP+ + D-Serine <=> 2-Aminomalonate semialdehyde + H+ + NADPH | cytosol | - | WP_026420839.1 | -
L-serine dehydrogenase | NADP+ + L-Serine <=> 2-Aminomalonate semialdehyde + H+ + NADPH | cytosol | 1.1.1.276 | WP_026420839.1 or WP_051127018.1 | -
Glycerate kinase | ATP + (R)-Glycerate => D-Glycerate 2-phosphate + ADP + H+ | cytosol | 2.7.1.31 | WP_026420907.1 or WP_026420908.1 | -
Phosphoserine phosphatase (L-serine) | H2O + O-Phospho-L-serine => Phosphate + L-Serine | cytosol | 3.1.3.3 | WP_022865637.1 | -
Glycine hydroxymethyltransferase, reversible | L-Serine + 5,6,7,8-Tetrahydrofolate <=> Glycine + H2O + 5,10-Methylenetetrahydrofolate | cytosol | 2.1.2.1 | WP_026420992.1 | -
L-serine deaminase | L-Serine => Ammonium + Pyruvate | cytosol | 4.3.1.19 | WP_022866127.1 | -
D-serine deaminase | D-Serine => Ammonium + Pyruvate | cytosol | 4.3.1.18 | WP_022866127.1 or WP_022866491.1 | -

Genes: WP_026420839.1, WP_026420992.1, WP_026420907.1, WP_026420908.1, WP_051127018.1, WP_022865637.1, WP_022866127.1, WP_022866491.1